MapMan bin: Phytohormone action > abscisic acid > perception and signalling > signal transducer (AIP2)
Species: Oryza sativa ssp. japonica
Database: MapMan bin assignment (PLAZA 5.0)
Identifier: 11.1.2.2
Parent bin: Phytohormone action > abscisic acid > perception and signalling

Genes assigned to this bin (1):
- LOC4347141 (E3 ubiquitin-protein ligase AIP2)
